Pathway: Sulfur metabolism - Phocoenobacter skyensis
KEGG pathway psky00920
Organism: Phocoenobacter skyensis (Prokaryotes > Bacteria > other Gammaproteobacteria > Phocoenobacter)
The steps and any description are KEGG's general ones. This genome's genes are matched to them by orthology.
Class: Metabolism > Energy metabolism

Cysteine biosynthesis, serine => cysteine (module M00021, complete in this genome)
1) L-Serine => O-Acetyl-L-serine. L-Serine + Acetyl-CoA <=> O-Acetyl-L-serine + CoA (R00586, EC 2.3.1.30). Catalysed by serine O-acetyltransferase: A6B44_08645.
2) O-Acetyl-L-serine + Hydrogen sulfide => L-Cysteine. O-Acetyl-L-serine + Hydrogen sulfide <=> L-Cysteine + Acetate (R00897, EC 2.5.1.47). Catalysed by cysteine synthase: A6B44_08250.

Further reactions
  3'-Phosphoadenylyl sulfate => Adenylyl sulfate. 3'-Phosphoadenylyl sulfate + H2O <=> Adenylyl sulfate + Orthophosphate (R00508, EC 3.1.3.7). Catalysed by 3'(2'), 5'-bisphosphate nucleotidase: A6B44_02185.
  Thiosulfate => Sulfite. Thiosulfate + Cyanide ion <=> Sulfite + Thiocyanate (R01931, EC 2.8.1.1). Catalysed by thiosulfate sulfurtransferase: A6B44_05820; thiosulfate sulfurtransferase: A6B44_06855.

Modules complete in this genome
  Cysteine biosynthesis, serine => cysteine (M00021)
